Menaquinone biosynthesis in Koleobacter methoxysyntrophicus NRmbB1

Genome GCF_017301615.1 (Clostridia); 4 of 12 orthologous groups present.

- MenH, 2-succinyl-6-hydroxy-2,4-cyclohexadiene-1-carboxylate synthase (COG0596; EC 4.2.99.20): H0A61_RS10345 (WP_206707031.1, 250 aa)
  5-enolpyruvoyl-6-hydroxy-2-succinyl-cyclohex-3-ene-1-carboxylate = (1R,6R)-6-hydroxy-2-succinyl-cyclohexa-2,4-diene-1-carboxylate + pyruvate
- FadM, 1,4-dihydroxy-2-naphthoyl-CoA hydrolase (COG0824; EC 3.1.2.28): H0A61_RS13575 (WP_206707620.1, 137 aa)
  1,4-dihydroxy-2-naphthoyl-CoA + H2O = 1,4-dihydroxy-2-naphthoate + CoA + H(+)
- MenA, 1,4-dihydroxy-2-naphthoate polyprenyltransferase (COG1575; EC 2.5.1.74): H0A61_RS00390 (WP_206708014.1, 315 aa)
  an all-trans-polyprenyl diphosphate + 1,4-dihydroxy-2-naphthoate + H(+) = a 2-demethylmenaquinol + CO2 + diphosphate
- MtnN, Futalosine hydrolase (COG0775; EC 3.2.2.26): H0A61_RS10900 (WP_206707136.1, 234 aa)
  futalosine + H2O = dehypoxanthine futalosine + hypoxanthine
Not found in this genome: MenF (COG1169), MenD (COG1165), MenC (COG1441), MenE/FadK (COG0318), MenB (COG0447), MqnA (COG1427), Add (COG1816), MqnD (COG2107)
